# Cationic antimicrobial peptide (CAMP) resistance - Methanosarcina thermophila TM-1
KEGG pathway mthr01503
Organism: Methanosarcina thermophila TM-1 (Prokaryotes > Archaea > Methanobacteriota > Methanosarcina)
The steps and any description are KEGG's general ones. This genome's genes are matched to them by orthology.
Class: Human Diseases > Drug resistance: antimicrobial

Genes:
* MSTHT_0648: hypothetical protein [K14205; EC 2.3.2.3]
